Taurine and hypotaurine metabolism - Vigna unguiculata (cowpea)
KEGG pathway vun00430
Organism: Vigna unguiculata (cowpea) (Eukaryotes > Plants > Eudicots > Pea family)
Projected from a reference pathway through KEGG orthologs, so not all of it need apply to this organism.
Class: Metabolism > Metabolism of other amino acids

[Reactions]
- L-Cysteate => Taurine. L-Cysteate <=> Taurine + CO2 (R01682, EC 4.1.1.15). Catalysed by glutamate decarboxylase: 114176337, 114176679, 114177373, 114179123, 114182353, 114182739, 114188225, 114193568.
- Taurine => 5-L-Glutamyl-taurine. (5-L-Glutamyl)-peptide + Taurine <=> Peptide + 5-L-Glutamyl-taurine (R01687, EC 2.3.2.2). Catalysed by gamma-glutamyltranspeptidase / glutathione hydrolase / leukotriene-C4 hydrolase: 114181751, GGT4 (114182246).
- 3-Sulfino-L-alanine => Hypotaurine. 3-Sulfino-L-alanine <=> Hypotaurine + CO2 (R02466, EC 4.1.1.15). Catalysed by glutamate decarboxylase: 114176337, 114176679, 114177373, 114179123, 114182353, 114182739, 114188225, 114193568.
- Hypotaurine => Taurine. Hypotaurine + NADPH + H+ + Oxygen <=> Taurine + NADP+ + H2O (R12959, EC 1.8.1.-). Catalysed by dimethylaniline monooxygenase (N-oxide forming) / hypotaurine monooxygenase: 114162497, 114162728, FMO1 (114176142), 114196201.
